Exchange and demand reactions in Ignicoccus hospitalis KIN4/I
Subsystem of KBase model GCF_000017945.1, a genome-scale metabolic model of Ignicoccus hospitalis KIN4/I. It holds 47 reactions.

Boundary reactions, extracellular space, leaves the system: CO2; Gly-Gln; Vitamin B12r; Gly-Tyr; Gly-Phe; N2; ala-L-asp-L; Gly-Cys; Gly-Leu; ala-L-glu-L; L-Isoleucine; gly-glu-L; met-L-ala-L; Ala-His; Gly-Met; L-Leucine; Cys-Gly; ala-L-Thr-L; Fe(III)dicitrate; Ala-Gln; L-Valine; Cbl; L-alanylglycine; Ala-Leu; gly-pro-L; gly-asn-L; gly-asp-L; Vitamin B12; Citrate.
Boundary reactions, extracellular space, both ways: Fe2+; Co2+; Zn2+; Mg; Cl-; Mn2+; fe3; D-Glucose; NH3; Phosphate; Ca2+; K+; O2; H+; H2O; Cu2+; Sulfate.
Boundary reactions, cytosol, leaves the system: Biomass.